Chromatin organisation > nucleosome remodeling > other chromatin remodeling activities > SSO1653-like group > chromatin remodeling factor (ERCC6)
Physcomitrium patens, MapMan bin assignment (MapMan store resource 542)

Identifier: 12.4.8.2.3
Parent bin: Chromatin organisation > nucleosome remodeling > other chromatin remodeling activities > SSO1653-like group

Genes assigned to this bin (4):
pp3c14_20620v3.1 pp3c12_25750v3.1 pp3c15_23590v3.1 pp3c2_11030v3.1
